A KEGG organism pathway
Organism: Gracilibacillus salitolerans (Prokaryotes > Bacteria > Bacilli > Gracilibacillus)
Derived from the reference map by orthology, which does not show that the pathway is active here.

## Reaction sequence 1
1. L-Glutamate => N-Acetyl-L-glutamate. Acetyl-CoA + L-Glutamate <=> CoA + N-Acetyl-L-glutamate (R00259, EC 2.3.1.1). Catalysed by glutamate N-acetyltransferase / amino-acid N-acetyltransferase: argJ (GI584_22110); N-acetylglutamate synthase: GI584_01960.
2. N-Acetyl-L-glutamate => N-Acetyl-L-glutamate 5-phosphate. ATP + N-Acetyl-L-glutamate <=> ADP + N-Acetyl-L-glutamate 5-phosphate (R02649, EC 2.7.2.8). Catalysed by acetylglutamate kinase: argB (GI584_22105).
3. N-Acetyl-L-glutamate 5-phosphate => N-Acetyl-L-glutamate 5-semialdehyde. N-Acetyl-L-glutamate 5-semialdehyde + Orthophosphate + NADP+ <=> N-Acetyl-L-glutamate 5-phosphate + NADPH + H+ (R03443, EC 1.2.1.38). Catalysed by N-acetyl-gamma-glutamyl-phosphate reductase: GI584_22115.
4. N-Acetyl-L-glutamate 5-semialdehyde => N-Acetylornithine. N-Acetylornithine + 2-Oxoglutarate <=> N-Acetyl-L-glutamate 5-semialdehyde + L-Glutamate (R02283, EC 2.6.1.11). Catalysed by acetylornithine/N-succinyldiaminopimelate aminotransferase: GI584_22100.
5. N-Acetylornithine <=> L-Ornithine. N-Acetylornithine + L-Glutamate <=> L-Ornithine + N-Acetyl-L-glutamate (R02282, EC 2.3.1.35). Catalysed by glutamate N-acetyltransferase / amino-acid N-acetyltransferase: argJ.

## Reaction sequence 2
1. Carbamoyl phosphate + L-Ornithine => L-Citrulline. Carbamoyl phosphate + L-Ornithine <=> Orthophosphate + L-Citrulline (R01398, EC 2.1.3.3). Catalysed by ornithine carbamoyltransferase: argF (GI584_03000).
2. L-Citrulline + L-Aspartate => N-(L-Arginino)succinate. ATP + L-Citrulline + L-Aspartate <=> AMP + Diphosphate + N-(L-Arginino)succinate (R01954, EC 6.3.4.5). Catalysed by argininosuccinate synthase: GI584_02980.
3. N-(L-Arginino)succinate => L-Arginine + Fumarate. N-(L-Arginino)succinate <=> Fumarate + L-Arginine (R01086, EC 4.3.2.1). Catalysed by argininosuccinate lyase: argH (GI584_02985), argH (GI584_07065).

## Further reactions
Ammonia => L-Glutamine. ATP + L-Glutamate + Ammonia <=> ADP + Orthophosphate + L-Glutamine (R00253, EC 6.3.1.2). Catalysed by glutamine synthetase: glnA (GI584_11505), glnA (GI584_15995).
L-Glutamate <=> Ammonia. L-Glutamate + NAD+ + H2O <=> 2-Oxoglutarate + Ammonia + NADH + H+ (R00243, EC 1.4.1.2). Catalysed by glutamate dehydrogenase: GI584_12565.
L-Glutamate <=> Ammonia. L-Glutamate + NADP+ + H2O <=> 2-Oxoglutarate + Ammonia + NADPH + H+ (R00248, EC 1.4.1.4). Catalysed by glutamate dehydrogenase (NADP+): GI584_22250.
L-Glutamine => Ammonia. L-Glutamine + H2O <=> L-Glutamate + Ammonia (R00256, EC 3.5.1.2). Catalysed by glutaminase: GI584_11670; phosphoribosylformylglycinamidine synthase subunit PurQ / glutaminase: purQ (GI584_03960).
Urea => Ammonia + HCO3-. Urea + 2 H2O <=> HCO3- + 2 Ammonia (R13420, EC 3.5.1.5). Catalysed by urease subunit alpha: ureC (GI584_06955); urease subunit beta: GI584_06950; urease subunit gamma: ureA (GI584_06945).
2-Oxoglutarate => L-Glutamate. L-Aspartate + 2-Oxoglutarate <=> Oxaloacetate + L-Glutamate (R00355, EC 2.6.1.1). Catalysed by aspartate aminotransferase: GI584_12295.

Name of this pathway: Arginine biosynthesis - Gracilibacillus salitolerans
KEGG pathway grc00220
Class: Metabolism > Amino acid metabolism

## Modules complete in this genome
Ornithine biosynthesis, glutamate => ornithine (M00028)
Arginine biosynthesis, ornithine => arginine (M00844)
